Isopentenyl diphosphate biosynthesis via DXP pathway in Luminiphilus syltensis NOR5-1B

Class: Isoprenoid biosynthesis. Proteins placed by automatic annotation (unreviewed entries).

Sub-pathway: isopentenyl diphosphate from 1-deoxy-D-xylulose 5-phosphate
Step 1 of 6: 1-deoxy-D-xylulose-5-phosphate reductoisomerase (EC 1.1.1.267). Genes: dxr (NOR51B_2933, B8KY95)
  2-C-methyl-D-erythritol 4-phosphate + NADP(+) = 1-deoxy-D-xylulose 5-phosphate + NADPH + H(+) [RHEA:13717]
Step 2 of 6: 2-C-methyl-D-erythritol 4-phosphate cytidylyltransferase (EC 2.7.7.60). Genes: ispD (NOR51B_520, B8KSY8)
  2-C-methyl-D-erythritol 4-phosphate + CTP + H(+) = 4-CDP-2-C-methyl-D-erythritol + diphosphate [RHEA:13429]
Step 3 of 6: 4-(cytidine 5'-diphospho)-2-C-methyl-D-erythritol kinase (EC 2.7.1.148). Genes: ispE (NOR51B_1526, B8KRB0)
  4-CDP-2-C-methyl-D-erythritol + ATP = 4-CDP-2-C-methyl-D-erythritol 2-phosphate + ADP + H(+) [RHEA:18437]
Step 4 of 6: 2-C-methyl-D-erythritol 2,4-cyclodiphosphate synthase (EC 4.6.1.12). Genes: ispF (NOR51B_625, B8KSY7)
  4-CDP-2-C-methyl-D-erythritol 2-phosphate = 2-C-methyl-D-erythritol 2,4-cyclic diphosphate + CMP [RHEA:23864]
Step 5 of 6: (E)-4-hydroxy-3-methylbut-2-enyl-diphosphate synthase (flavodoxin) (EC 1.17.7.3). Genes: ispG (NOR51B_843, B8KXH4)
  (2E)-4-hydroxy-3-methylbut-2-enyl diphosphate + oxidized [flavodoxin] + H2O + 2 H(+) = 2-C-methyl-D-erythritol 2,4-cyclic diphosphate + reduced [flavodoxin] [RHEA:43604]
